O-Antigen nucleotide sugar biosynthesis - Nocardiopsis akebiae
KEGG pathway nake00541
Organism: Nocardiopsis akebiae (Prokaryotes > Bacteria > Actinomycetota > Nocardiopsis)
Derived from the reference map by orthology, which does not show that the pathway is active here.
Class: Metabolism > Glycan biosynthesis and metabolism

dTDP-L-Rha biosynthesis, Glc-1P => dTDP-L-Rha (module M00793, partly present)
1. D-Glucose 1-phosphate => dTDP-glucose. dTTP + D-Glucose 1-phosphate <=> Diphosphate + dTDP-glucose (R02328, EC 2.7.7.24). Catalysed by glucose-1-phosphate thymidylyltransferase: rfbA (KGD83_01530).
2. dTDP-glucose => dTDP-4-oxo-6-deoxy-D-glucose. dTDP-glucose <=> dTDP-4-oxo-6-deoxy-D-glucose + H2O (R06513, EC 4.2.1.46). Catalysed by dTDP-glucose 4,6-dehydratase: KGD83_17960, rfbB (KGD83_01535).
3. dTDP-4-oxo-6-deoxy-D-glucose => dTDP-4-dehydro-beta-L-rhamnose. Reaction R06514. No gene is listed for this step.
4. dTDP-4-dehydro-beta-L-rhamnose => dTDP-L-rhamnose. Reaction R02777. No gene is listed for this step.

Further reactions
  UDP-glucose => UDP-glucuronate. UDP-glucose + H2O + 2 NAD+ <=> UDP-glucuronate + 2 NADH + 2 H+ (R00286, EC 1.1.1.22). Catalysed by UDPglucose 6-dehydrogenase: KGD83_05820.
  UDP-N-acetyl-alpha-D-glucosamine => UDP-N-acetyl-2-amino-2-deoxy-D-glucuronate. UDP-N-acetyl-alpha-D-glucosamine + 2 NAD+ + H2O <=> UDP-N-acetyl-2-amino-2-deoxy-D-glucuronate + 2 NADH + 2 H+ (R00421, EC 1.1.1.136). Catalysed by UDP-N-acetyl-D-glucosamine dehydrogenase: KGD83_05945.
  UDP-N-acetyl-alpha-D-glucosamine <=> UDP-N-acetyl-D-mannosamine (R00420, EC 5.1.3.14). Catalysed by UDP-N-acetylglucosamine 2-epimerase (non-hydrolysing): wecB (KGD83_05955).
  D-Glucose 1-phosphate <=> UDP-glucose. UTP + D-Glucose 1-phosphate <=> Diphosphate + UDP-glucose (R00289, EC 2.7.7.9). Catalysed by UTP--glucose-1-phosphate uridylyltransferase: galU (KGD83_04820).
  N-Acetyl-alpha-D-glucosamine 1-phosphate => UDP-N-acetyl-alpha-D-glucosamine. UTP + N-Acetyl-alpha-D-glucosamine 1-phosphate <=> Diphosphate + UDP-N-acetyl-alpha-D-glucosamine (R00416, EC 2.7.7.23). Catalysed by bifunctional UDP-N-acetylglucosamine pyrophosphorylase / glucosamine-1-phosphate N-acetyltransferase: glmU (KGD83_05280).

Other genes on the map
  galE (KGD83_25905): UDP-glucose 4-epimerase GalE [K01784; EC 5.1.3.2]
  galE (KGD83_27190): UDP-glucose 4-epimerase GalE [K01784; EC 5.1.3.2]
  KGD83_28060: NAD-dependent epimerase/dehydratase family protein [K01784; EC 5.1.3.2]
  KGD83_03230: NAD-dependent epimerase/dehydratase family protein [K01784; EC 5.1.3.2]
  galE (KGD83_05195): UDP-glucose 4-epimerase GalE [K01784; EC 5.1.3.2]
  KGD83_17170: mannose-6-phosphate isomerase [K01809; EC 5.3.1.8]
  manA (KGD83_19960): mannose-6-phosphate isomerase, class I [K01809; EC 5.3.1.8]
  KGD83_06410: phosphomannomutase/phosphoglucomutase [K01840; EC 5.4.2.8]
  KGD83_09390: phospho-sugar mutase [K01840; EC 5.4.2.8]
